A KEGG organism pathway
Organism: Sulfobacillus acidophilus TPY (Prokaryotes > Bacteria > Clostridia > Sulfobacillus)
The steps and any description are KEGG's general ones. This genome's genes are matched to them by orthology.

Reaction sequence 1 (genes listed for only part of it):
1. Propanoyl-CoA => (S)-Methylmalonyl-CoA. Reaction R01859. No gene is listed for this step.
2. (S)-Methylmalonyl-CoA <=> (R)-Methylmalonyl-CoA. (R)-Methylmalonyl-CoA <=> (S)-Methylmalonyl-CoA (R02765, EC 5.1.99.1). Catalysed by methylmalonyl-CoA/ethylmalonyl-CoA epimerase: TPY_3502.
3. (R)-Methylmalonyl-CoA <=> Succinyl-CoA (R00833, EC 5.4.99.2). Catalysed by methylmalonyl-CoA mutase, N-terminal domain: TPY_1074, mcmA1 (TPY_3503); methylmalonyl-CoA mutase, C-terminal domain: mcmA2 (TPY_3394).

Further reactions:
* Propenoyl-CoA <=> 3-Hydroxypropionyl-CoA. 3-Hydroxypropionyl-CoA <=> Propenoyl-CoA + H2O (R03045, EC 4.2.1.17). Catalysed by enoyl-CoA hydratase: paaG (TPY_0690).
* 3-Oxopropanoate => Acetyl-CoA. 3-Oxopropanoate + CoA + NAD+ <=> Acetyl-CoA + CO2 + NADH + H+ (R00705, EC 1.2.1.18, 1.2.1.27). Catalysed by malonate-semialdehyde dehydrogenase (acetylating) / methylmalonate-semialdehyde dehydrogenase: mmsA (TPY_1156).
* 3-Oxopropanoate => Acetyl-CoA. 3-Oxopropanoate + CoA + NADP+ <=> Acetyl-CoA + CO2 + NADPH + H+ (R00706, EC 1.2.1.18). Catalysed by malonate-semialdehyde dehydrogenase (acetylating) / methylmalonate-semialdehyde dehydrogenase: mmsA.
* Propanoyl-CoA <=> Propionyladenylate. Propionyladenylate + CoA <=> AMP + Propanoyl-CoA (R00926, EC 6.2.1.1). Catalysed by acetyl-CoA synthetase: acs (TPY_3596), acs (TPY_3682), acs (TPY_2006), acs (TPY_2997), acs (TPY_0696), acs (TPY_2520).
* Propionyladenylate <=> Propanoate. ATP + Propanoate <=> Diphosphate + Propionyladenylate (R01354, EC 6.2.1.1). Catalysed by acetyl-CoA synthetase: acs.
* Thiamin diphosphate + 2-Oxobutanoate => 2-(alpha-Hydroxypropyl)thiamine diphosphate. 2-Oxobutanoate + Thiamin diphosphate <=> 2-(alpha-Hydroxypropyl)thiamine diphosphate + CO2 (R10996, EC 1.2.4.4). Catalysed by 2-oxoisovalerate dehydrogenase E1 component subunit alpha: bkdA1 (TPY_3788), bkdA1 (TPY_3789); 2-oxoisovalerate dehydrogenase E1 component subunit beta: bkdA2 (TPY_3787).
* 2-(alpha-Hydroxypropyl)thiamine diphosphate + Enzyme N6-(lipoyl)lysine <=> Enzyme N6-(S-propyldihydrolipoyl)lysine + Thiamin diphosphate (R10997, EC 1.2.4.4). Catalysed by 2-oxoisovalerate dehydrogenase E1 component subunit alpha: bkdA1; 2-oxoisovalerate dehydrogenase E1 component subunit beta: bkdA2.
* Enzyme N6-(S-propyldihydrolipoyl)lysine => Enzyme N6-(dihydrolipoyl)lysine + Propanoyl-CoA. Propanoyl-CoA + Enzyme N6-(dihydrolipoyl)lysine <=> CoA + Enzyme N6-(S-propyldihydrolipoyl)lysine (R10998, EC 2.3.1.168). Catalysed by 2-oxoisovalerate dehydrogenase E2 component (dihydrolipoyl transacylase): bkdB (TPY_3786).
* Enzyme N6-(dihydrolipoyl)lysine => Enzyme N6-(lipoyl)lysine. Enzyme N6-(dihydrolipoyl)lysine + NAD+ <=> Enzyme N6-(lipoyl)lysine + NADH + H+ (R07618, EC 1.8.1.4). Catalysed by dihydrolipoyl dehydrogenase: TPY_2947, lpd (TPY_3790), lpd (TPY_3236).
* beta-Alanine <=> 3-Oxopropanoate. beta-Alanine + 2-Oxoglutarate <=> 3-Oxopropanoate + L-Glutamate (R00908, EC 2.6.1.19). Catalysed by 4-aminobutyrate aminotransferase: TPY_1155; 4-aminobutyrate aminotransferase / (S)-3-amino-2-methylpropionate transaminase / 5-aminovalerate transaminase: puuE (TPY_1859).
* Acetyl-CoA => Malonyl-CoA. ATP + Acetyl-CoA + HCO3- <=> ADP + Orthophosphate + Malonyl-CoA (R00742, EC 6.4.1.2). Catalysed by acetyl-CoA carboxylase, biotin carboxylase subunit: accC (TPY_3297); acetyl-CoA carboxylase biotin carboxyl carrier protein: oadA (TPY_2613).
* (S)-Methylmalonate semialdehyde => Propanoyl-CoA. (S)-Methylmalonate semialdehyde + CoA + NAD+ <=> Propanoyl-CoA + CO2 + NADH + H+ (R00935, EC 1.2.1.27). Catalysed by malonate-semialdehyde dehydrogenase (acetylating) / methylmalonate-semialdehyde dehydrogenase: mmsA.
* Succinate <=> Succinyl-CoA. ATP + Succinate + CoA <=> ADP + Orthophosphate + Succinyl-CoA (R00405, EC 6.2.1.5). Catalysed by succinyl-CoA synthetase alpha subunit: sucD (TPY_3582); succinyl-CoA synthetase beta subunit: sucC (TPY_3583).
* Glycerone phosphate => Methylglyoxal. Glycerone phosphate <=> Methylglyoxal + Orthophosphate (R01016, EC 4.2.3.3). Catalysed by methylglyoxal synthase: mgsA (TPY_2477).

Compounds on the reference map, across all species:
Acetyl-CoA; Succinate; Thiamin diphosphate; Malonyl-CoA; Succinyl-CoA; beta-Alanine; Propanoyl-CoA; 2-Oxobutanoate; Glycerone phosphate; Propanoate; (S)-Lactate; 3-Oxopropanoate; (S)-Lactaldehyde; Propanal; Acrylic acid; Methylglyoxal; Propane-1,2-diol; (S)-Methylmalonyl-CoA; Propynoate; Lactoyl-CoA; Propenoyl-CoA; 3-Hydroxypropanoate; (R)-Methylmalonyl-CoA; Methylmalonate; 2-Methylcitrate; beta-Alanyl-CoA; Propanoyl phosphate; (Z)-But-2-ene-1,2,3-tricarboxylate; (2S,3R)-3-Hydroxybutane-1,2,3-tricarboxylate; Hydroxyacetone; 3-Hydroxypropionyl-CoA; Propane-1-ol; Propionyladenylate; 2-Hydroxybutanoic acid; 3-Oxopropionyl-CoA; (S)-Methylmalonate semialdehyde; Enzyme N6-(lipoyl)lysine; Enzyme N6-(dihydrolipoyl)lysine; 2-(alpha-Hydroxypropyl)thiamine diphosphate; Enzyme N6-(S-propyldihydrolipoyl)lysine; 2-Methyl-trans-aconitate

Name of this pathway: Propanoate metabolism - Sulfobacillus acidophilus TPY
KEGG pathway say00640
Class: Metabolism > Carbohydrate metabolism

Related pathways:
* Glycolysis / Gluconeogenesis; Citrate cycle (TCA cycle); Glycine, serine and threonine metabolism; Cysteine and methionine metabolism; Valine, leucine and isoleucine degradation; beta-Alanine metabolism; Pyruvate metabolism; C5-Branched dibasic acid metabolism; Pantothenate and CoA biosynthesis
